Peptidyl-diphthamide biosynthesis in Plasmodium falciparum 3D7

Class: Protein modification. Proteins placed by automatic annotation (unreviewed entries).

Member: 2-(3-amino-3-carboxypropyl)histidine synthase (EC 2.5.1.108). Genes: PF3D7_1413800 (Q8ILV7)
  L-histidyl-[translation elongation factor 2] + S-adenosyl-L-methionine = 2-[(3S)-amino-3-carboxypropyl]-L-histidyl-[translation elongation factor 2] + S-methyl-5'-thioadenosine + H(+) [RHEA:36783]
Member: diphthine methyl ester synthase (EC 2.1.1.314). Genes: PF3D7_1009000 (Q8IJV5)
  2-[(3S)-amino-3-carboxypropyl]-L-histidyl-[translation elongation factor 2] + 4 S-adenosyl-L-methionine = diphthine methyl ester-[translation elongation factor 2] + 4 S-adenosyl-L-homocysteine + 3 H(+) [RHEA:42652]
Other members. Genes: PF3D7_1429500 (Q8ILG9)
